A KEGG organism pathway
Organism: Caenorhabditis elegans (nematode) (Eukaryotes > Animals > other Ecdysozoa > Nematodes)
Derived from the reference map by orthology, which does not show that the pathway is active here.

## Interactions and regulation (reference wiring, genes placed by orthology)
  snb-1 activates unc-64 group (unc-64, syx-3, syx-2, syx-4).
  ykt-6 activates vti-1.
  nbet-1 activates the complex of sec-22 + memb-1/memb-2 + syx-5.
  sec-22 activates the complex of sec-20 + use-1 + syx-18.

## Genes
  memb-1 (CELE_B0272.2): Golgi SNAP receptor complex member 2 homolog memb-1 [K08496]
  ykt-6 (CELE_B0361.10): uncharacterized protein [K08516]
  vamp-8 (CELE_B0513.9): V-SNARE coiled-coil homology domain-containing protein [K08512]
  syx-6 (CELE_C15C7.1): Putative syntaxin 6 [K08498]
  snb-5 (CELE_C30A5.5): Synaptobrevin-like protein 5 [K08514]
  gos-28 (CELE_F08F8.8): Golgi SNAP receptor complex member 1 [K08495]
  syx-3 (CELE_F35C8.4): Putative syntaxin-3 [K08486]
  sec-20 (CELE_F40G9.1): Vesicle transport protein SEC20 [K08497]
  syx-2 (CELE_F48F7.2): Putative syntaxin-2 [K08486]
  syx-5 (CELE_F55A11.2): Putative syntaxin-5 [K08490]
  sec-22 (CELE_F55A4.1): Vesicle-trafficking protein SEC22b [K08517]
  unc-64 (CELE_F56A8.7): Syntaxin-1A homolog [K04560]
  snap-29 (CELE_K02D10.5): Soluble NSF attachment protein 29 [K08509]
  memb-2 (CELE_M03E7.5): Golgi SNAP receptor complex member 2 [K08496]
  syx-4 (CELE_T01B11.3): Putative syntaxin-4 [K08486]
  syx-18 (CELE_T10H9.3): t-SNARE coiled-coil homology domain-containing protein [K08492]
  snb-1 (CELE_T10H9.4): Synaptobrevin-1 [K13504]
  snb-6 (CELE_T14D7.3): V-SNARE coiled-coil homology domain-containing protein [K08514]
  syx-17 (CELE_VF39H2L.1): t-SNARE coiled-coil homology domain-containing protein [K08491]
  use-1 (CELE_Y110A7A.11): Vesicle transport protein USE1 [K08507]
  vti-1 (CELE_Y57G11C.4): t-SNARE coiled-coil homology domain-containing protein [K08493]
  nbet-1 (CELE_Y59E9AL.7): t-SNARE coiled-coil homology domain-containing protein [K08504]
  vamp-7 (CELE_Y69A2AR.6): V-SNARE coiled-coil homology domain-containing protein [K08512]
  syx-16 (CELE_ZC155.7): t-SNARE coiled-coil homology domain-containing protein [K08489]
  snb-7 (CELE_ZK795.4): V-SNARE coiled-coil homology domain-containing protein [K08514]

This pathway is SNARE interactions in vesicular transport - Caenorhabditis elegans (nematode).
KEGG pathway cel04130
Class: Genetic Information Processing > Folding, sorting and degradation

## References
  Yoshizawa AC et al. Extracting sequence motifs and the phylogenetic features of SNARE-dependent membrane traffic. Traffic 7:1104-18 (2006) doi:10.1111/j.1600-0854.2006.00451.x
  Scales SJ et al. SNAREs contribute to the specificity of membrane fusion. Neuron 26:457-64 (2000) doi:10.1016/S0896-6273(00)81177-0
  Teng FY et al. The syntaxins. Genome Biol 2:REVIEWS3012 (2001) doi:10.1186/gb-2001-2-11-reviews3012
  Sanderfoot AA et al. The Arabidopsis genome. An abundance of soluble N-ethylmaleimide-sensitive factor adaptor protein receptors. Plant Physiol 124:1558-69 (2000) doi:10.1104/pp.124.4.1558
  Uemura T et al. Systematic analysis of SNARE molecules in Arabidopsis: dissection of the post-Golgi network in plant cells. Cell Struct Funct 29:49-65 (2004) doi:10.1247/csf.29.49
  Jahn R and Sudhof TC. Membrane fusion and exocytosis. Annu Rev Biochem 68:863-911 (1999) doi:10.1146/annurev.biochem.68.1.863
  Pelham HR. SNAREs and the specificity of membrane fusion. Trends Cell Biol 11:99-101 (2001) doi:10.1016/S0962-8924(01)01929-8
  Armstrong J. Membrane traffic between genomes. Genome Biol 1:REVIEWS104 (2000) doi:10.1186/gb-2000-1-1-reviews104
  Bock JB et al. A genomic perspective on membrane compartment organization. Nature 409:839-41 (2001) doi:10.1038/35057024
  Chen YA and Scheller RH. SNARE-mediated membrane fusion. Nat Rev Mol Cell Biol 2:98-106 (2001) doi:10.1038/35052017
  Seron K et al. A yeast t-SNARE involved in endocytosis. Mol Biol Cell 9:2873-89 (1998) PMID:9763449
  Sanderfoot AA and Raikhel NV. The specificity of vesicle trafficking: coat proteins and SNAREs. Plant Cell 11:629-42 (1999) doi:10.1105/tpc.11.4.629
  Abeliovich H et al. Tlg2p, a yeast syntaxin homolog that resides on the Golgi and endocytic structures. J Biol Chem 273:11719-27 (1998) PMID:9565594
  Advani RJ et al. Seven novel mammalian SNARE proteins localize to distinct membrane compartments. J Biol Chem 273:10317-24 (1998) PMID:9553086
  Advani RJ et al. VAMP-7 mediates vesicular transport from endosomes to lysosomes. J Cell Biol 146:765-76 (1999) doi:10.1083/jcb.146.4.765
  Burri L et al. A SNARE required for retrograde transport to the endoplasmic reticulum. Proc Natl Acad Sci U S A 100:9873-7 (2003) doi:10.1073/pnas.1734000100
  Chao DS et al. SNARE membrane trafficking dynamics in vivo. J Cell Biol 144:869-81 (1999) doi:10.1083/jcb.144.5.869
  Coe JG et al. A role for Tlg1p in the transport of proteins within the Golgi apparatus of Saccharomyces cerevisiae. Mol Biol Cell 10:2407-23 (1999) doi:10.1091/mbc.10.7.2407
  Dilcher M et al. Genetic interactions with the yeast Q-SNARE VTI1 reveal novel functions for the R-SNARE YKT6. J Biol Chem 276:34537-44 (2001) doi:10.1074/jbc.M101551200
  Dilcher M et al. Use1p is a yeast SNARE protein required for retrograde traffic to the ER. EMBO J 22:3664-74 (2003) doi:10.1093/emboj/cdg339
  Fischer von Mollard G and Stevens TH. A human homolog can functionally replace the yeast vesicle-associated SNARE Vti1p in two vesicle transport pathways. J Biol Chem 273:2624-30 (1998) PMID:9446565
  Fischer von Mollard G and Stevens TH. The Saccharomyces cerevisiae v-SNARE Vti1p is required for multiple membrane transport pathways to the vacuole. Mol Biol Cell 10:1719-32 (1999) doi:10.1091/mbc.10.6.1719
  Galli T et al. A novel tetanus neurotoxin-insensitive vesicle-associated membrane protein in SNARE complexes of the apical plasma membrane of epithelial cells. Mol Biol Cell 9:1437-48 (1998) PMID:9614185
  Gerrard SR et al. The yeast endosomal t-SNARE, Pep12p, functions in the absence of its transmembrane domain. Traffic 1:45-55 (2000) doi:10.1034/j.1600-0854.2000.010108.x
  Gerst JE. SNAREs and SNARE regulators in membrane fusion and exocytosis. Cell Mol Life Sci 55:707-34 (1999) doi:10.1007/s000180050328
  Gurunathan S et al. Yeast exocytic v-SNAREs confer endocytosis. Mol Biol Cell 11:3629-43 (2000) doi:10.1091/mbc.11.10.3629
  Hatsuzawa K et al. Syntaxin 18, a SNAP receptor that functions in the endoplasmic reticulum, intermediate compartment, and cis-Golgi vesicle trafficking. J Biol Chem 275:13713-20 (2000) doi:10.1074/jbc.275.18.13713
  Hay JC et al. Mammalian vesicle trafficking proteins of the endoplasmic reticulum and Golgi apparatus. J Biol Chem 271:5671-9 (1996) PMID:8621431
  Hay JC et al. Localization, dynamics, and protein interactions reveal distinct roles for ER and Golgi SNAREs. J Cell Biol 141:1489-502 (1998) PMID:9647643
  Holthuis JC et al. Two syntaxin homologues in the TGN/endosomal system of yeast. EMBO J 17:113-26 (1998) PMID:9427746
  Holthuis JC et al. The syntaxin Tlg1p mediates trafficking of chitin synthase III to polarized growth sites in yeast. Mol Biol Cell 9:3383-97 (1998) PMID:9843576
  Jahn R et al. Membrane fusion. Cell 112:519-33 (2003) doi:10.1016/S0092-8674(03)00112-0
  Lafont F et al. Raft association of SNAP receptors acting in apical trafficking in Madin-Darby canine kidney cells. Proc Natl Acad Sci U S A 96:3734-8 (1999) doi:10.1073/pnas.96.7.3734
  Lewis MJ et al. A novel SNARE complex implicated in vesicle fusion with the endoplasmic reticulum. EMBO J 16:3017-24 (1997) PMID:9214619
  Low SH et al. The SNARE machinery is involved in apical plasma membrane trafficking in MDCK cells. J Cell Biol 141:1503-13 (1998) PMID:9647644
  Low SH et al. Targeting of SNAP-23 and SNAP-25 in polarized epithelial cells. J Biol Chem 273:3422-30 (1998) PMID:9452464
  Mostov K et al. Polarized epithelial membrane traffic: conservation and plasticity. Nat Cell Biol 5:287-93 (2003) doi:10.1038/ncb0403-287
  Mostov KE et al. Membrane traffic in polarized epithelial cells. Curr Opin Cell Biol 12:483-90 (2000) doi:10.1016/S0955-0674(00)00120-4
  Mullock BM et al. Syntaxin 7 is localized to late endosome compartments, associates with Vamp 8, and Is required for late endosome-lysosome fusion. Mol Biol Cell 11:3137-53 (2000) doi:10.1091/mbc.11.9.3137
  Prekeris R et al. Syntaxin 13 mediates cycling of plasma membrane proteins via tubulovesicular recycling endosomes. J Cell Biol 143:957-71 (1998) PMID:9817754
  Prekeris R et al. Differential roles of syntaxin 7 and syntaxin 8 in endosomal trafficking. Mol Biol Cell 10:3891-908 (1999) doi:10.1091/mbc.10.11.3891
  Sanderfoot AA et al. A putative vacuolar cargo receptor partially colocalizes with AtPEP12p on a prevacuolar compartment in Arabidopsis roots. Proc Natl Acad Sci U S A 95:9920-5 (1998) PMID:9707576
  Sanderfoot AA et al. Interactions between syntaxins identify at least five SNARE complexes within the Golgi/prevacuolar system of the Arabidopsis cell. Mol Biol Cell 12:3733-43 (2001) doi:10.1091/mbc.12.12.3733
  Sanderfoot AA et al. The t-SNARE AtVAM3p resides on the prevacuolar compartment in Arabidopsis root cells. Plant Physiol 121:929-38 (1999) doi:10.1104/pp.121.3.929
  Sanderfoot AA et al. Disruption of individual members of Arabidopsis syntaxin gene families indicates each has essential functions. Plant Cell 13:659-66 (2001) doi:10.1105/tpc.13.3.659
  Sato MH et al. The AtVAM3 encodes a syntaxin-related molecule implicated in the vacuolar assembly in Arabidopsis thaliana. J Biol Chem 272:24530-5 (1997) PMID:9305917
  Sato TK et al. Vam7p, a SNAP-25-like molecule, and Vam3p, a syntaxin homolog, function together in yeast vacuolar protein trafficking. Mol Cell Biol 18:5308-19 (1998) PMID:9710615
  Spang A and Schekman R. Reconstitution of retrograde transport from the Golgi to the ER in vitro. J Cell Biol 143:589-99 (1998) PMID:9813082
  Steegmaier M et al. Vesicle-associated membrane protein 4 is implicated in trans-Golgi network vesicle trafficking. Mol Biol Cell 10:1957-72 (1999) doi:10.1091/mbc.10.6.1957
  Steegmaier M et al. SNARE protein trafficking in polarized MDCK cells. Traffic 1:553-60 (2000) doi:10.1034/j.1600-0854.2000.010705.x
  Steegmaier M et al. Three novel proteins of the syntaxin/SNAP-25 family. J Biol Chem 273:34171-9 (1998) PMID:9852078
  Subramaniam VN et al. Preferential association of syntaxin 8 with the early endosome. J Cell Sci 113 ( Pt 6):997-1008 (2000)
  Tang BL et al. Syntaxin 12, a member of the syntaxin family localized to the endosome. J Biol Chem 273:6944-50 (1998) PMID:9507000
  Ungermann C and Wickner W. Vam7p, a vacuolar SNAP-25 homolog, is required for SNARE complex integrity and vacuole docking and fusion. EMBO J 17:3269-76 (1998) PMID:9628864
  Valdez AC et al. Syntaxin 11 is associated with SNAP-23 on late endosomes and the trans-Golgi network. J Cell Sci 112 ( Pt 6):845-54 (1999)
  von Mollard GF et al. The yeast v-SNARE Vti1p mediates two vesicle transport pathways through interactions with the t-SNAREs Sed5p and Pep12p. J Cell Biol 137:1511-24 (1997) PMID:9199167
  Wade N et al. Syntaxin 7 complexes with mouse Vps10p tail interactor 1b, syntaxin 6, vesicle-associated membrane protein (VAMP)8, and VAMP7 in b16 melanoma cells. J Biol Chem 276:19820-7 (2001) doi:10.1074/jbc.M010838200
  Wendler F and Tooze S. Syntaxin 6: the promiscuous behaviour of a SNARE protein. Traffic 2:606-11 (2001) doi:10.1034/j.1600-0854.2001.20903.x
  Wong SH et al. Endobrevin, a novel synaptobrevin/VAMP-like protein preferentially associated with the early endosome. Mol Biol Cell 9:1549-63 (1998) PMID:9614193
  Xu D et al. Subunit structure of a mammalian ER/Golgi SNARE complex. J Biol Chem 275:39631-9 (2000) doi:10.1074/jbc.M007684200
  Zhang T and Hong W. Ykt6 forms a SNARE complex with syntaxin 5, GS28, and Bet1 and participates in a late stage in endoplasmic reticulum-Golgi transport. J Biol Chem 276:27480-7 (2001) doi:10.1074/jbc.M102786200
  Zheng H et al. NPSN11 is a cell plate-associated SNARE protein that interacts with the syntaxin KNOLLE. Plant Physiol 129:530-9 (2002) doi:10.1104/pp.003970
  Zheng H et al. The plant vesicle-associated SNARE AtVTI1a likely mediates vesicle transport from the trans-Golgi network to the prevacuolar compartment. Mol Biol Cell 10:2251-64 (1999) doi:10.1091/mbc.10.7.2251
